Various types of N-glycan biosynthesis - Oncorhynchus tshawytscha (Chinook salmon)
KEGG pathway otw00513
Organism: Oncorhynchus tshawytscha (Chinook salmon) (Eukaryotes > Animals > Fishes > other Teleostei)
Projected from a reference pathway through KEGG orthologs, so not all of it need apply to this organism.
Class: Metabolism > Glycan biosynthesis and metabolism

Reactions
(Glc)3 (GlcNAc)2 (Man)9 (PP-Dol)1 + Protein asparagine => Dolichyl diphosphate + (Glc)3 (GlcNAc)2 (Man)9 (Asn)1. Protein asparagine + G00008 <=> Dolichyl diphosphate + G00009 (R05976, EC 2.4.99.18). Catalysed by dolichyl-diphosphooligosaccharide---protein glycosyltransferase subunit 4: ost4 (112241703); dolichyl-diphosphooligosaccharide---protein glycosyltransferase: 112229967, 112245091, 112257821, 112264982, 121843941; dolichyl-diphosphooligosaccharide---protein glycosyltransferase subunit 1 (ribophorin I): 112219395, 112254415; dolichyl-diphosphooligosaccharide---protein glycosyltransferase subunit 2 (ribophorin II): 112220520, rpn2 (112254335); dolichyl-diphosphooligosaccharide---protein glycosyltransferase subunit DAD1/OST2: 112231032, 112251819; dolichyl-diphosphooligosaccharide---protein glycosyltransferase subunit DDOST/WBP1: ddost (112222014), 112232571; dolichyl-diphosphooligosaccharide---protein glycosyltransferase subunit MAGT1/TUSC3: 112236228, 112237579, tusc3 (112238483); oligosaccharyltransferase complex subunit OSTC: 112214481, 112260123; transmembrane protein 258: tmem258 (112221698), 112263149; dolichyl-diphosphooligosaccharide--protein glycosyltransferase subunit KCP2: 112237744, 112241015.
(GlcNAc)2 (Man)9 (Asn)1 => (GlcNAc)2 (Man)8 (Asn)1. H2O + G00011 <=> D-Mannose + G10694 (R06722, EC 3.2.1.209). Catalysed by endoplasmic reticulum Man9GlcNAc2 1,2-alpha-mannosidase: 112232797, man1b1a (112234451), 112263106.
(GlcNAc)2 (Man)8 (Asn)1 => (GlcNAc)2 (Man)5 (Asn)1. G10694 + 3 H2O <=> G00012 + 3 D-Mannose (R12479, EC 3.2.1.113). Catalysed by mannosyl-oligosaccharide alpha-1,2-mannosidase: 112217585, 112223054, 112225470, 112229547, 112231477, 112240759, 112250144.
(GlcNAc)2 (Man)5 (Asn)1 => (GlcNAc)3 (Man)5 (Asn)1. UDP-N-acetyl-D-glucosamine + G00012 <=> UDP + G00013 (R05983, EC 2.4.1.101). Catalysed by alpha-1,3-mannosyl-glycoprotein beta-1,2-N-acetylglucosaminyltransferase: 112229406, mgat1a (112230941), mgat1b (112264307).
(GlcNAc)3 (Man)5 (Asn)1 => (GlcNAc)3 (Man)3 (Asn)1. G00013 + 2 H2O <=> G00014 + 2 alpha-D-Mannose (R05984, EC 3.2.1.114). Catalysed by alpha-mannosidase II: man2a1 (112214463), 112218991, 112252518, 112257442.
(GlcNAc)3 (Man)3 (Asn)1 => (GlcNAc)4 (Man)3 (Asn)1. UDP-N-acetyl-D-glucosamine + G00014 <=> UDP + G00015 (R05985, EC 2.4.1.143). Catalysed by alpha-1,6-mannosyl-glycoprotein beta-1,2-N-acetylglucosaminyltransferase: 112217651, 112217850, 112250375, 112250545.
(GlcNAc)4 (Man)3 (Asn)1 => Core fucose. GDP-L-fucose + G00015 <=> GDP + Core fucose (R05988, EC 2.4.1.68). Catalysed by glycoprotein 6-alpha-L-fucosyltransferase: 112237275, 112250474, fut8a (112256877), 112262442.
Core fucose => (Gal)2 (GlcNAc)4 (LFuc)1 (Man)3 (Asn)1. 2 UDP-D-galactose + Core fucose <=> 2 UDP + G00017 (R05989, EC 2.4.1.38). Catalysed by beta-1,4-galactosyltransferase 1: 112220987, 112231601, 112231848, 112245005, 112256274; beta-1,4-galactosyltransferase 2: b4galt2 (112226941), 112260467; beta-1,4-galactosyltransferase 3: b4galt3 (112229713), si:dkey-199f5.8 (112230385), 112231086.
(GlcNAc)3 (Man)3 (Asn)1 => (GlcNAc)3 (LFuc)1 (Man)3 (Asn)1. GDP-L-fucose + G00014 <=> GDP + G10770 (R09319, EC 2.4.1.68). Catalysed by glycoprotein 6-alpha-L-fucosyltransferase: 112237275, 112250474, fut8a, 112262442.
(Gal)1 (GlcNAc)3 (LFuc)1 (Man)3 (Asn)1 => (Gal)1 (GlcNAc)2 (LFuc)1 (Man)3 (Asn)1. G13057 + H2O <=> N-Acetyl-D-glucosamine + G13058 (R09323, EC 3.2.1.52). Catalysed by hexosaminidase: hexd (112224336), zgc:113333 (112238983).
UDP-N-acetyl-D-glucosamine + N-Acetyl-D-glucosaminyldiphosphodolichol <=> UDP + N,N'-Chitobiosyldiphosphodolichol (R05970, EC 2.4.1.141). Catalysed by beta-1,4-N-acetylglucosaminyltransferase: alg13 (112229055), 112231139, zgc:92907 (112256222); beta-1,4-N-acetylglucosaminyltransferase: alg14 (112227619).
GDP-D-mannose + N,N'-Chitobiosyldiphosphodolichol <=> GDP + G00003 (R05972, EC 2.4.1.142). Catalysed by beta-1,4-mannosyltransferase: 112240312, 121839580.
GDP-D-mannose + G00003 <=> GDP + G00004 (R05973, EC 2.4.1.132). Catalysed by alpha-1,3/alpha-1,6-mannosyltransferase: alg2 (112240345).
UDP-N-acetyl-D-glucosamine + G00015 <=> UDP + G00020 (R05987, EC 2.4.1.145). Catalysed by alpha-1,3-mannosylglycoprotein beta-1,4-N-acetylglucosaminyltransferase A/B: 112220929, 112221032, 112225363, 112242142, 112255688, mgat4b (112256317).
G00005 + GDP-D-mannose <=> G10526 + GDP (R06127, EC 2.4.1.131). Catalysed by alpha-1,2-mannosyltransferase: 112239598, alg11 (112253922).
G10526 + GDP-D-mannose <=> G00006 + GDP (R06128, EC 2.4.1.131). Catalysed by alpha-1,2-mannosyltransferase: 112239598, alg11.
GDP-D-mannose + G00004 <=> GDP + G00005 (R06238, EC 2.4.1.257). Catalysed by alpha-1,3/alpha-1,6-mannosyltransferase: alg2.
Dolichyl phosphate D-mannose + G00006 <=> Dolichyl phosphate + G10595 (R06258, EC 2.4.1.258). Catalysed by alpha-1,3-mannosyltransferase: alg3 (112226542), 112260872.
Dolichyl phosphate D-mannose + G10596 <=> Dolichyl phosphate + G10597 (R06260, EC 2.4.1.260). Catalysed by alpha-1,6-mannosyltransferase: alg12 (112216768).
Dolichyl phosphate D-mannose + G10597 <=> Dolichyl phosphate + G00007 (R06261, EC 2.4.1.261). Catalysed by alpha-1,2-mannosyltransferase: alg9 (112228222).

Interactions and regulation (reference wiring, genes placed by orthology)
man1b1a/112232797 [MAN1B]/112263106 [MAN1B] is linked to 112217585 [MAN1A_C] group (112217585 [MAN1A_C], 112223054 [MAN1A_C], 112225470 [MAN1A_C], 112229547 [MAN1A_C], 112231477 [MAN1A_C], 112240759 [MAN1A_C], 112250144 [MAN1A_C]) (relation type not given).
112217585 [MAN1A_C] group is linked to mgat1a/mgat1b/112229406 [MGAT1] (relation type not given).
mgat1a/mgat1b/112229406 [MGAT1] is linked to man2a1 group (man2a1, 112218991 [MAN2], 112252518 [MAN2], 112257442 [MAN2]) (relation type not given).
man2a1 group is linked to 112217651 [MGAT2] group (112217651 [MGAT2], 112217850 [MGAT2], 112250375 [MGAT2], 112250545 [MGAT2]) (relation type not given).

Other genes on the map
mgat4c (112218868): alpha-1,3-mannosyl-glycoprotein 4-beta-N-acetylglucosaminyltransferase C [K13748; EC 2.4.1.201, 2.4.1.145]
hexa (112218964): beta-hexosaminidase subunit alpha [K12373; EC 3.2.1.52]
b4galnt3b (112218977): beta-1,4-N-acetylgalactosaminyltransferase 3 isoform X1 [K09656; EC 2.4.1.244]
112219144: carbohydrate 4-sulfotransferase 8 [K09672; EC 2.8.2.-]
112219151: alpha-1,3-mannosyl-glycoprotein 4-beta-N-acetylglucosaminyltransferase C-like [K13748; EC 2.4.1.201, 2.4.1.145]
b4galnt4a (112219203): N-acetyl-beta-glucosaminyl-glycoprotein 4-beta-N-acetylgalactosaminyltransferase 1 [K09657; EC 2.4.1.244]
112220198: beta-hexosaminidase subunit beta [K12373; EC 3.2.1.52]
112221479: alpha-1,3-mannosyl-glycoprotein 4-beta-N-acetylglucosaminyltransferase C [K13748; EC 2.4.1.201, 2.4.1.145]
st3gal3b (112227085): CMP-N-acetylneuraminate-beta-1,4-galactoside alpha-2,3-sialyltransferase isoform X1 [K00781; EC 2.4.3.6]
hexb (112230905): beta-hexosaminidase subunit beta isoform X1 [K12373; EC 3.2.1.52]
112246643: CMP-N-acetylneuraminate-beta-1,4-galactoside alpha-2,3-sialyltransferase-like isoform X2 [K00781; EC 2.4.3.6]
112249323: carbohydrate 4-sulfotransferase 8 [K09672; EC 2.8.2.-]
112251285: CMP-N-acetylneuraminate-beta-1,4-galactoside alpha-2,3-sialyltransferase isoform X1 [K00781; EC 2.4.3.6]
112252461: beta-1,4-N-acetylgalactosaminyltransferase 3 [K09656; EC 2.4.1.244]
112252638: carbohydrate 4-sulfotransferase 8 [K09672; EC 2.8.2.-]
112252660: alpha-1,3-mannosyl-glycoprotein 4-beta-N-acetylglucosaminyltransferase C [K13748; EC 2.4.1.201, 2.4.1.145]
112253389: alpha-1,3-mannosyl-glycoprotein 4-beta-N-acetylglucosaminyltransferase C-like [K13748; EC 2.4.1.201, 2.4.1.145]
112260287: CMP-N-acetylneuraminate-beta-1,4-galactoside alpha-2,3-sialyltransferase isoform X1 [K00781; EC 2.4.3.6]

Compounds on the reference map, across all species
(GlcNAc)2 (Man)9 (Asn)1; (GlcNAc)2 (Man)5 (Asn)1; (GlcNAc)3 (Man)5 (Asn)1; (GlcNAc)3 (Man)3 (Asn)1; (GlcNAc)4 (Man)3 (Asn)1; Core fucose; (Gal)2 (GlcNAc)4 (LFuc)1 (Man)3 (Asn)1; (GlcNAc)4 (Man)3 (Xyl)1 (Asn)1; (GlcNAc)2 (Man)9 (Asn)1; (GlcNAc)3 (LFuc)2 (Man)3; (GlcNAc)2 (LFuc)1 (Man)3 (Xyl)1 (Asn)1; (GlcNAc)2 (Man)8 (Asn)1; (Gal)2 (GlcNAc)4 (LFuc)1 (Man)3 (Neu5Ac)2 (Asn)1; (GlcNAc)3 (LFuc)1 (Man)3 (Asn)1; (GlcNAc)2 (Man)10 (Asn)1; (GlcNAc)2 (LFuc)2 (Man)3 (Asn)1; (GalNAc)2 (GlcNAc)4 (LFuc)1 (Man)3 (Asn)1; (GlcNAc)2 (Man)13 (Asn)1; (GalNAc)2 (GlcNAc)4 (LFuc)1 (Man)3 (S)2 (Asn)1; (Gal)2 (GlcNAc)4 (LFuc)3 (Man)3 (Xyl)1 (Asn)1; (GlcNAc)2 (Man)15 (Asn)1; (GlcNAc)2 (Man)15 (Asn)1; (GlcNAc)2 (Man)19 (Asn)1; (GlcNAc)2 (Man)23 (Asn)1; (GlcNAc)2 (Man)24 (P)1 (Asn)1; (GlcNAc)2 (Man)31 (P)1 (Asn)1; (Gal)2 (GlcNAc)4 (LFuc)1 (Man)3 (Xyl)1 (Asn)1; (GlcNAc)4 (LFuc)1 (Man)3 (Xyl)1 (Asn)1; (Gal)1 (GlcNAc)3 (LFuc)1 (Man)3 (Asn)1; (Gal)1 (GlcNAc)2 (LFuc)1 (Man)3 (Asn)1; (Gal)1 (GlcNAc)2 (LFuc)2 (Man)3 (Asn)1

Modules complete in this genome
N-glycosylation by oligosaccharyltransferase (M00072)

Related pathways
N-Glycan biosynthesis
